A KEGG organism pathway
Organism: Staphylococcus condimenti (Prokaryotes > Bacteria > Bacilli > Staphylococcus)
The steps and any description are KEGG's general ones. This genome's genes are matched to them by orthology.

Reactions
- Oxaloacetate + Propanoyl-CoA <=> 2-Methylcitrate. 2-Methylcitrate + CoA <=> Propanoyl-CoA + Oxaloacetate + H2O (R00931, EC 2.3.3.5). Catalysed by 2-methylcitrate synthase: A4G25_01000.
- Propanoyl-CoA <=> Propionyladenylate. Propionyladenylate + CoA <=> AMP + Propanoyl-CoA (R00926, EC 6.2.1.1). Catalysed by acetyl-CoA synthetase: A4G25_00825, A4G25_08865.
- Propionyladenylate <=> Propanoate. ATP + Propanoate <=> Diphosphate + Propionyladenylate (R01354, EC 6.2.1.1). Catalysed by acetyl-CoA synthetase: A4G25_00825, A4G25_08865.
- Propanoyl phosphate <=> Propanoyl-CoA. Propanoyl-CoA + Orthophosphate <=> Propanoyl phosphate + CoA (R00921, EC 2.3.1.8). Catalysed by phosphate acetyltransferase: eutD (A4G25_06470).
- 2-Oxobutanoate <=> Propanoyl-CoA. 2-Oxobutanoate + CoA <=> Propanoyl-CoA + Formate (R06987, EC 2.3.1.54). Catalysed by formate C-acetyltransferase: A4G25_10040.
- Thiamin diphosphate + 2-Oxobutanoate => 2-(alpha-Hydroxypropyl)thiamine diphosphate. 2-Oxobutanoate + Thiamin diphosphate <=> 2-(alpha-Hydroxypropyl)thiamine diphosphate + CO2 (R10996, EC 1.2.4.4). Catalysed by 2-oxoisovalerate dehydrogenase E1 component subunit alpha: A4G25_01775; 2-oxoisovalerate dehydrogenase E1 component subunit beta: A4G25_01780.
- 2-(alpha-Hydroxypropyl)thiamine diphosphate + Enzyme N6-(lipoyl)lysine <=> Enzyme N6-(S-propyldihydrolipoyl)lysine + Thiamin diphosphate (R10997, EC 1.2.4.4). Catalysed by 2-oxoisovalerate dehydrogenase E1 component subunit alpha: A4G25_01775; 2-oxoisovalerate dehydrogenase E1 component subunit beta: A4G25_01780.
- Enzyme N6-(S-propyldihydrolipoyl)lysine => Enzyme N6-(dihydrolipoyl)lysine + Propanoyl-CoA. Propanoyl-CoA + Enzyme N6-(dihydrolipoyl)lysine <=> CoA + Enzyme N6-(S-propyldihydrolipoyl)lysine (R10998, EC 2.3.1.168). Catalysed by 2-oxoisovalerate dehydrogenase E2 component (dihydrolipoyl transacylase): A4G25_01785.
- Enzyme N6-(dihydrolipoyl)lysine => Enzyme N6-(lipoyl)lysine. Enzyme N6-(dihydrolipoyl)lysine + NAD+ <=> Enzyme N6-(lipoyl)lysine + NADH + H+ (R07618, EC 1.8.1.4). Catalysed by dihydrolipoyl dehydrogenase: A4G25_04105, A4G25_01770.
- Propanoate <=> Propanoyl-CoA. Acetyl-CoA + Propanoate <=> Acetate + Propanoyl-CoA (R00928, EC 2.8.3.1). Catalysed by propionate CoA-transferase: A4G25_08195.
- Propanoate <=> Propanoyl phosphate. ATP + Propanoate <=> ADP + Propanoyl phosphate (R01353, EC 2.7.2.1). Catalysed by acetate kinase: A4G25_00925.
- Propenoyl-CoA => Propanoyl-CoA. Propanoyl-CoA + NADP+ <=> Propenoyl-CoA + NADPH + H+ (R00919, EC 1.3.1.-). Catalysed by acrylyl-CoA reductase (NADPH): A4G25_10785.
- beta-Alanine <=> 3-Oxopropanoate. beta-Alanine + 2-Oxoglutarate <=> 3-Oxopropanoate + L-Glutamate (R00908, EC 2.6.1.19). Catalysed by 4-aminobutyrate aminotransferase: A4G25_06260; 4-aminobutyrate aminotransferase / (S)-3-amino-2-methylpropionate transaminase / 5-aminovalerate transaminase: A4G25_08360.
- Acetyl-CoA => Malonyl-CoA. ATP + Acetyl-CoA + HCO3- <=> ADP + Orthophosphate + Malonyl-CoA (R00742, EC 6.4.1.2). Catalysed by acetyl-CoA carboxylase, biotin carboxylase subunit: A4G25_01720, A4G25_09940; acetyl-CoA carboxylase carboxyl transferase subunit alpha: A4G25_00980; acetyl-CoA carboxylase carboxyl transferase subunit beta: A4G25_00975; acetyl-CoA carboxylase biotin carboxyl carrier protein: A4G25_01715, A4G25_09935.
- Succinate <=> Succinyl-CoA. ATP + Succinate + CoA <=> ADP + Orthophosphate + Succinyl-CoA (R00405, EC 6.2.1.5). Catalysed by succinyl-CoA synthetase alpha subunit: A4G25_03010; succinyl-CoA synthetase beta subunit: sucC (A4G25_03015).
- 2-Hydroxybutanoic acid <=> 2-Oxobutanoate. 2-Hydroxybutanoic acid + NAD+ <=> 2-Oxobutanoate + NADH + H+ (R01000, EC 1.1.1.27). Catalysed by L-lactate dehydrogenase: A4G25_00685, A4G25_05965.
- (S)-Lactate <=> Lactoyl-CoA. Lactoyl-CoA + Propanoate <=> (S)-Lactate + Propanoyl-CoA (R01449, EC 2.8.3.1). Catalysed by propionate CoA-transferase: A4G25_08195.

The pathway described above: Propanoate metabolism - Staphylococcus condimenti
KEGG pathway scv00640
Class: Metabolism > Carbohydrate metabolism
